# Secondary bile acid biosynthesis - Brucella suis 1330
KEGG pathway bms00121
Organism: Brucella suis 1330 (Prokaryotes > Bacteria > Alphaproteobacteria > Brucella)
Genes are placed on KEGG's reference pathway by orthology. The organism may not use every step.
Class: Metabolism > Lipid metabolism

## Genes
* BR1468: choloylglycine hydrolase family protein [K01442; EC 3.5.1.24]
* BR1618: 7-alpha-hydroxysteroid dehydrogenase [K00076; EC 1.1.1.159]
* BR1619: 7-alpha-hydroxysteroid dehydrogenase, putative [K00076; EC 1.1.1.159]
